EMBL GEMs Hymenobacter swuensis DY53: Carbohydrates and related molecules
Organism: Hymenobacter swuensis DY53
7 reactions and 3 genes.
The model file names no subsystems; reactions are grouped by the subsystem or pathway that their identifiers have in BiGG, VMH, KEGG or MetaCyc, so a group may be only a fragment of its pathway.

1. Beta glucosidase  cellobiose, EC 3.2.1.21, 3.2.1.74
   H2O + Cellobiose -> 2 D-Glucose  (extracellular space)
   Genes: WP_044002320.1

2. Beta glucosidase  methyl alpha D glucoside, EC 3.2.1.21
   H2O + Alpha Methyl D glucoside -> D-Glucose + Methanol  (extracellular space)
   Genes: WP_044002320.1

3. Beta glucosidase, EC 3.2.1.21
   H2O + Beta Methylglucoside -> D-Glucose + Methanol  (extracellular space)
   Genes: WP_044002320.1

4. FORAMD, EC 3.5.1.49
   H2O + Formamide -> Formate + Ammonium  (cytosol)

5. Inositol catabolic reactions  lumped
   ATP + 2-Inosose -> ADP + Dihydroxyacetone phosphate + 2 H+ + Malonate semialdehyde  (cytosol)

6. Alpha N arabinofuranosidase
   3 H2O + Alpha L Arabinan -> 3 L-Arabinose  (extracellular space)
   Genes: WP_052346467.1

7. Maltodextrin glucosidase  dextrin
   2 H2O + Dextrin -> 2 D-Glucose  (cytosol)
   Genes: WP_044001781.1

Genes: WP_044002320.1, WP_052346467.1, WP_044001781.1